Organism: Lotus japonicus
Source: MapMan bin assignment (PLAZA 5.0)

Genes assigned to this bin (1):
- Lj1g0000789

MapMan bin: Photosynthesis > photophosphorylation > photosystem II > assembly > psbJ/psbN-translation activator (LPE1)
Identifier: 1.1.1.3.20
Parent bin: Photosynthesis > photophosphorylation > photosystem II > assembly
